Nitrate reduction (assimilation) in Lasiodiplodia theobromae

Class: Nitrogen metabolism. Proteins placed by automatic annotation (unreviewed entries).

Member: nitrite reductase [NAD(P)H] (EC 1.7.1.4); nitrite reductase (NADH) (EC 1.7.1.15). Genes: niiA (DBV05_g8868, A0A5N5D4I1)
  NH4(+) + 3 NAD(+) + 2 H2O = nitrite + 3 NADH + 5 H(+) [RHEA:24628]
  NH4(+) + 3 NADP(+) + 2 H2O = nitrite + 3 NADPH + 5 H(+) [RHEA:24632]
